A KEGG organism pathway
Organism: Vidua chalybeata (village indigobird) (Eukaryotes > Animals > Birds > Passeriformes)
Genes are placed on KEGG's reference pathway by orthology. The organism may not use every step.
Only part of this genome's gene assignments is listed here.

[Interactions and regulation (reference wiring, genes placed by orthology)]
- 128794791 [GNRHR] activates GNAS and GNA11/128781640 [GNAQ].
- GNAS activates ADCY1 group (ADCY1, ADCY2, ADCY5, ADCY6, ADCY7, ADCY8, ADCY9).
- ADCY1 group is linked to PRKACB via 3',5'-Cyclic AMP.
- PRKACB activates ATF4 by phosphorylation.
- GNA11/128781640 [GNAQ] activates PLCB4/PLCB1/PLCB2.
- PLCB4/PLCB1/PLCB2 is linked to ITPR1/ITPR2 via D-myo-Inositol 1,4,5-trisphosphate.
- PLCB4/PLCB1/PLCB2 is linked to PRKCA/PRKCB/PRKCD via Diacylglycerol.
- ITPR1/ITPR2 is linked to CALM2 group (CALM2, CALM1, CALML4, 128788272 [CALM]) via Calcium cation.
- CALM2 group activates CAMK2D group (CAMK2D, CAMK2G, CAMK2A, CAMK2B).
- PRKCA/PRKCB/PRKCD acts indirectly on MAP3K2 group (MAP3K2, MAP3K3, MAP3K4, 128796714 [MAP3K3]), PLA2G4F group (PLA2G4F, PLA2G4A, 128789367 [PLA2G4], 128789467 [PLA2G4]), PLD1, SRC and PTK2B.
- PRKCA/PRKCB/PRKCD activates RAF1 by phosphorylation.
- MAP3K2 group activates MAP2K3/MAP2K6 by phosphorylation.
- MAP2K3/MAP2K6 activates MAPK12 group (MAPK12, MAPK11, MAPK13, MAPK14) by phosphorylation.
- SRC acts indirectly on CDC42.
- SRC activates EGFR by phosphorylation.
- SRC indirectly activates KRAS/NRAS.
- EGFR activates GRB2.
- GRB2 activates SOS1/SOS2.
- SOS1/SOS2 activates KRAS/NRAS.
- KRAS/NRAS activates RAF1.
- RAF1 activates MAP2K1/MAP2K2 by phosphorylation.
- MAP2K1/MAP2K2 activates MAPK1 by phosphorylation.
- MAP2K4/MAP2K7 activates MAPK10/MAPK8/MAPK9 by phosphorylation.
- MAPK10/MAPK8/MAPK9 activates JUN by phosphorylation.

[Genes]
- PLD1 (128792855): phospholipase D1/2 [K01115; EC 3.1.4.4]
- MMP2 (128793707): matrix metalloproteinase-2 (gelatinase A) [K01398; EC 3.4.24.24]
- CALM2 (128785013): calmodulin [K02183]
- 128788272: calmodulin [K02183]
- CALM1 (128789424): calmodulin [K02183]
- CALML4 (128794928): calmodulin [K02183]
- PRKCA (128797566): classical protein kinase C alpha type [K02677; EC 2.7.11.13]
- SOS1 (128784966): son of sevenless [K03099]
- SOS2 (128789745): son of sevenless [K03099]
- 128794791: gonadotropin-releasing hormone II receptor-like [K04280]
- PRKACB (128792067): protein kinase A [K04345; EC 2.7.11.11]
- EGFR (128788172): epidermal growth factor receptor [K04361; EC 2.7.10.1]
- GRB2 (128797530): growth factor receptor-bound protein 2 [K04364]
- RAF1 (128793917): RAF proto-oncogene serine/threonine-protein kinase [K04366; EC 2.7.11.1]
- MAP2K1 (128794638): mitogen-activated protein kinase kinase 1 [K04368; EC 2.7.12.2]
- MAP2K2 (128800697): mitogen-activated protein kinase kinase 2 [K04369; EC 2.7.12.2]
- MAPK1 (128796975): mitogen-activated protein kinase 1/3 [K04371; EC 2.7.11.24]
- ATF4 (128788627): cyclic AMP-dependent transcription factor ATF-4 [K04374]
- CDC42 (128799039): cell division control protein 42 [K04393]
- MAP3K2 (128790616): mitogen-activated protein kinase kinase kinase 2 [K04420; EC 2.7.11.25]
- 128796714: mitogen-activated protein kinase kinase kinase 3 [K04421; EC 2.7.11.25]
- MAP3K3 (128800106): mitogen-activated protein kinase kinase kinase 3 [K04421; EC 2.7.11.25]
- MAP3K4 (128785428): mitogen-activated protein kinase kinase kinase 4 [K04428; EC 2.7.11.25]
- MAP2K4 (128797743): mitogen-activated protein kinase kinase 4 [K04430; EC 2.7.12.2]
- MAP2K7 (128802089): mitogen-activated protein kinase kinase 7 [K04431; EC 2.7.12.2]
- MAP2K3 (128796124): mitogen-activated protein kinase kinase 3 [K04432; EC 2.7.12.2]
- MAP2K6 (128797710): mitogen-activated protein kinase kinase 6 [K04433; EC 2.7.12.2]
- MAPK10 (128787147): mitogen-activated protein kinase 8/9/10 (c-Jun N-terminal kinase) [K04440; EC 2.7.11.24]
- MAPK8 (128791294): mitogen-activated protein kinase 8/9/10 (c-Jun N-terminal kinase) [K04440; EC 2.7.11.24]
- MAPK9 (128795930): mitogen-activated protein kinase 8/9/10 (c-Jun N-terminal kinase) [K04440; EC 2.7.11.24]
- MAPK12 (128787726): p38 MAP kinase [K04441; EC 2.7.11.24]
- MAPK11 (128787727): p38 MAP kinase [K04441; EC 2.7.11.24]
- MAPK13 (128799516): p38 MAP kinase [K04441; EC 2.7.11.24]
- MAPK14 (128799517): p38 MAP kinase [K04441; EC 2.7.11.24]
- JUN (128791995): transcription factor AP-1 [K04448]
- CAMK2D (128786635): calcium/calmodulin-dependent protein kinase (CaM kinase) II [K04515; EC 2.7.11.17]
- CAMK2G (128791253): calcium/calmodulin-dependent protein kinase (CaM kinase) II [K04515; EC 2.7.11.17]
- CAMK2A (128795574): calcium/calmodulin-dependent protein kinase (CaM kinase) II [K04515; EC 2.7.11.17]
- CAMK2B (128800889): calcium/calmodulin-dependent protein kinase (CaM kinase) II [K04515; EC 2.7.11.17]
- GNAS (128796517): guanine nucleotide-binding protein G(s) subunit alpha [K04632]
- 128781640: guanine nucleotide-binding protein G(q) subunit alpha-like isoform X1 [K04634]
- GNA11 (128800526): guanine nucleotide-binding protein subunit alpha-11 [K04635]
- CACNA1C (128788328): voltage-dependent calcium channel L type alpha-1C [K04850]
- CACNA1D (128794066): voltage-dependent calcium channel L type alpha-1D [K04851]
- CACNA1S (128799487): voltage-dependent calcium channel L type alpha-1S [K04857]
- ITPR1 (128793998): inositol 1,4,5-triphosphate receptor type 1 [K04958]
- ITPR2 (128787803): inositol 1,4,5-triphosphate receptor type 2 [K04959]
- SRC (128796635): tyrosine-protein kinase Src [K05704; EC 2.7.10.2]
- PLCB4 (128785287): phosphatidylinositol phospholipase C, beta [K05858; EC 3.1.4.11]
- PLCB1 (128785345): phosphatidylinositol phospholipase C, beta [K05858; EC 3.1.4.11]
- PLCB2 (128789014): phosphatidylinositol phospholipase C, beta [K05858; EC 3.1.4.11]
- PTK2B (128785364): focal adhesion kinase 2 [K05871; EC 2.7.10.2]
- PRKCD (128794300): novel protein kinase C delta type [K06068; EC 2.7.11.13]
- KRAS (128788093): GTPase KRas [K07827]
- NRAS (128799618): GTPase NRas [K07828]
- ADCY1 (128793496): adenylate cyclase 1 [K08041; EC 4.6.1.1]
- ADCY2 (128784440): adenylate cyclase 2 [K08042; EC 4.6.1.1]
- ADCY5 (128790848): adenylate cyclase 5 [K08045; EC 4.6.1.1]
- ADCY6 (128801516): adenylate cyclase 6 [K08046; EC 4.6.1.1]
- ADCY7 (128793578): adenylate cyclase 7 [K08047; EC 4.6.1.1]
- ADCY8 (128796809): adenylate cyclase 8 [K08048; EC 4.6.1.1]
- ADCY9 (128796024): adenylate cyclase 9 [K08049; EC 4.6.1.1]
- CGA (128785971): glycoprotein hormones alpha chain [K08522]
- 128789367: LOW QUALITY PROTEIN: cytosolic phospholipase A2 epsilon-like [K16342; EC 3.1.1.4]
- 128789467: cytosolic phospholipase A2 epsilon-like [K16342; EC 3.1.1.4]
- PLA2G4F (128789482): cytosolic phospholipase A2 zeta isoform X1 [K16342; EC 3.1.1.4]
- PLA2G4A (128792109): cytosolic phospholipase A2 [K16342; EC 3.1.1.4]
- PRKCB (128796205): classical protein kinase C beta type [K19662; EC 2.7.11.13]

Name of this pathway: GnRH signaling pathway - Vidua chalybeata (village indigobird)
KEGG pathway vcha04912
Class: Organismal Systems > Endocrine system
